Citrate cycle (TCA cycle) in Acidiluteibacter ferrifornacis
Subsystem of 2692424.3 (emmamglass/ProbioticsAndWomensHealth), a genome-scale metabolic model of Acidiluteibacter ferrifornacis. It holds 13 reactions and 19 genes.
The model file names no subsystems; reactions are grouped by the subsystem or pathway that their identifiers have in BiGG, VMH, KEGG or MetaCyc, so a group may be only a fragment of its pathway.
Identifiers like sru:SRU_0828 are KEGG genes, often of other species, which seem to stand in for this genome's matching genes.

1. Pyruvic Carboxylase, EC 6.4.1.1
   Pyruvate + H2CO3 + ATP -> Oxaloacetate + ADP + Phosphate + H+  (cytosol)
   Genes: sru:SRU_0828

2. Citrate Synthase, EC 2.3.3.1, 2.3.3.16, 2.3.3.3
   H2O + Acetyl-CoA + Oxaloacetate -> CoA + H+ + Citrate  (cytosol)
   Genes: echi:FKX85_14435

3. Aconitate Hydratase, EC 4.2.1.3, 4.2.1.4
   Citrate <-> H2O + cis-Aconitate  (cytosol)
   Genes: cnr:EB819_10105 or hyf:DTO96_101282

4. Aconitate Hydratase, Cytoplasmic, Putative / Citrate Hydro-Lyase/Aconitase, Putative, EC 4.2.1.3
   cis-Aconitate + H2O <-> Isocitrate  (cytosol)
   Genes: cnr:EB819_10105 or hyf:DTO96_101282

5. Isocitrate:Nadp+ Oxidoreductase, EC 1.1.1.42
   NADP + Isocitrate <-> NADPH + H+ + Oxalosuccinate  (cytosol)
   Genes: marf:CJ739_16 or ial:IALB_0046

6. IDH (ambiguous), EC 1.1.1.42, 4.1.1.-
   Oxalosuccinate + H+ -> CO2 + 2-Oxoglutarate  (cytosol)
   Genes: marf:CJ739_16 or ial:IALB_0046

7. 2-Oxoglutarate Dehydrogenase E1 Component, Putative / Oxoglutarate Decarboxylase, Putative / Alpha-Ketoglutaric Dehydrogenase, Putative, EC 1.2.4.2
   2-Oxoglutarate + TPP + H+ -> 3-Carboxy-1-hydroxypropyl-ThPP + CO2  (cytosol)
   Genes: pgs:CPT03_15820

8. 2-oxoglutarate dehydrogenase E1 component, putative / oxoglutarate decarboxylase, putative / alpha-ketoglutaric dehydrogenase, putative, EC 1.2.4.2
   3-Carboxy-1-hydroxypropyl-ThPP + Enzyme N6-(lipoyl)lysine <-> TPP + S-Succinyldihydrolipoamide-E  (cytosol)
   Genes: pgs:CPT03_15820

9. 2-oxoacid dehydrogenase family protein, EC 2.3.1.61
   Dihydrolipoamide-E + Succinyl-CoA <-> S-Succinyldihydrolipoamide-E + CoA  (cytosol)
   Genes: scn:Solca_1867 or fte:Fluta_1300

10. Malate Dehydrogenase (Nad), EC 1.1.1.299, 1.1.1.37
   NAD + L-Malate <-> NADH + Oxaloacetate + H+  (cytosol)
   Genes: flu:CHH17_06380

11. Complex_II, EC 1.3.5.1
   Succinate + Q <-> Fumarate + QH2  (cytosol)
   Genes: fat:DVK85_07110 or eyy:EGYY_26430 or caba:SBC2_75270 or alti:ALE3EI_0746 or ttk:TST_0790 or aqd:D1816_14435

12. Fumarate Hydratase, EC 4.2.1.2
   L-Malate <-> H2O + Fumarate  (cytosol)
   Genes: mrs:Murru_2989

13. Succinate Thiokinase, EC 6.2.1.5
   ATP + CoA + Succinate <-> ADP + Phosphate + Succinyl-CoA  (cytosol)
   Genes: oho:Oweho_0814 or phe:Phep_0686